Pathway: Tyrosine metabolism - Leucobacter luti
KEGG pathway llut00350
Organism: Leucobacter luti (Prokaryotes > Bacteria > Actinomycetota > Leucobacter)
Genes are placed on KEGG's reference pathway by orthology. The organism may not use every step.
Class: Metabolism > Amino acid metabolism

Homoprotocatechuate degradation, homoprotocatechuate => 2-oxohept-3-enedioate (module M00533, partly present):
(1) 3,4-Dihydroxyphenylacetate <=> 2-Hydroxy-5-carboxymethylmuconate semialdehyde. Reaction R03303. No gene is listed for this step.
(2) 2-Hydroxy-5-carboxymethylmuconate semialdehyde <=> 5-Carboxymethyl-2-hydroxymuconate. 2-Hydroxy-5-carboxymethylmuconate semialdehyde + NAD+ + H2O <=> 5-Carboxymethyl-2-hydroxymuconate + NADH + H+ (R04418, EC 1.2.1.60). Catalysed by 5-carboxymethyl-2-hydroxymuconic-semialdehyde dehydrogenase: hpaE (K1X41_14310).
(3) 5-Carboxymethyl-2-hydroxymuconate => 5-Carboxy-2-oxohept-3-enedioate. Reaction R04379. No gene is listed for this step.
(4) 5-Carboxy-2-oxohept-3-enedioate => 2-Hydroxyhepta-2,4-dienedioate. 5-Carboxy-2-oxohept-3-enedioate <=> 2-Hydroxyhepta-2,4-dienedioate + CO2 (R04380, EC 4.1.1.68). Catalysed by 5-oxopent-3-ene-1,2,5-tricarboxylate decarboxylase / 2-hydroxyhepta-2,4-diene-1,7-dioate isomerase: K1X41_14320.
(5) 2-Hydroxyhepta-2,4-dienedioate <=> 2-Oxohept-3-enedioate. 2-Oxohept-3-enedioate <=> 2-Hydroxyhepta-2,4-dienedioate (R04134, EC 5.3.3.-). Catalysed by 5-oxopent-3-ene-1,2,5-tricarboxylate decarboxylase / 2-hydroxyhepta-2,4-diene-1,7-dioate isomerase: K1X41_14320.

Further reactions:
- L-Tyrosine <=> 3-(4-Hydroxyphenyl)pyruvate. L-Tyrosine + 2-Oxoglutarate <=> 3-(4-Hydroxyphenyl)pyruvate + L-Glutamate (R00734, EC 2.6.1.1, 2.6.1.9). Catalysed by aspartate aminotransferase: K1X41_06695; histidinol-phosphate aminotransferase: K1X41_03875, hisC (K1X41_08560), K1X41_09235.
- 3-Fumarylpyruvate => Pyruvate + Fumarate. 3-Fumarylpyruvate + H2O <=> Fumarate + Pyruvate (R01085, EC 3.7.1.5). Catalysed by acylpyruvate hydrolase: K1X41_12250.
- 2-Hydroxyhepta-2,4-dienedioate => 2,4-Dihydroxyhept-2-enedioate. 2-Hydroxyhepta-2,4-dienedioate + H2O <=> 2,4-Dihydroxyhept-2-enedioate (R06897, EC 4.2.1.-). Catalysed by 2-oxo-hept-3-ene-1,7-dioate hydratase: hpaH (K1X41_14330).
- 2,4-Dihydroxyhept-2-enedioate => Succinate semialdehyde. Succinate semialdehyde + Pyruvate <=> 2,4-Dihydroxyhept-2-enedioate (R01647, EC 4.1.2.52). Catalysed by 4-hydroxy-2-oxoheptanedioate aldolase: K1X41_09390, K1X41_09590.
- Succinate semialdehyde => Succinate. Succinate semialdehyde + NAD+ + H2O <=> Succinate + NADH + H+ (R00713, EC 1.2.1.16). Catalysed by succinate-semialdehyde dehydrogenase / glutarate-semialdehyde dehydrogenase: K1X41_00350, K1X41_04030, K1X41_08420, K1X41_14605, K1X41_15075.
- Succinate semialdehyde => Succinate. Succinate semialdehyde + NADP+ + H2O <=> Succinate + NADPH + H+ (R00714, EC 1.2.1.16, 1.2.1.79). Catalysed by succinate-semialdehyde dehydrogenase / glutarate-semialdehyde dehydrogenase: K1X41_00350, K1X41_04030, K1X41_08420, K1X41_14605, K1X41_15075.
- 2-Oxohept-3-enedioate => 2,4-Dihydroxyhept-2-enedioate. 2-Oxohept-3-enedioate + H2O <=> 2,4-Dihydroxyhept-2-enedioate (R04132, EC 4.2.1.-). Catalysed by 2-oxo-hept-3-ene-1,7-dioate hydratase: hpaH.
- 3,4-Dihydroxyphenylethyleneglycol <=> 3,4-Dihydroxymandelaldehyde. 3,4-Dihydroxyphenylethyleneglycol + NAD+ <=> 3,4-Dihydroxymandelaldehyde + NADH + H+ (R04880, EC 1.1.1.1). Catalysed by S-(hydroxymethyl)glutathione dehydrogenase / alcohol dehydrogenase: K1X41_03155, K1X41_13950, K1X41_14710; alcohol dehydrogenase, propanol-preferring: adhP (K1X41_02990), K1X41_08015.
